Neurotransmitter receptors and postsynaptic signal transmission

Organism: Sus scrofa
Source: Reactome R-SSC-112314; GO: chemical synaptic transmission (GO:0007268)

Inferred computationally, by protein orthology, from the curated human pathway; names of forms and residue numbers follow that pathway's proteins.

Part of: Transmission across Chemical Synapses
Child pathways:
- Activation of NMDA receptors and postsynaptic events
- Acetylcholine binding and downstream events
- Glutamate binding, activation of AMPA receptors and synaptic plasticity
- GABA receptor activation
- Activation of kainate receptors upon glutamate binding

Steps (the source gives no order; links and order are inferred where one step's product is used by another):

Step 1. HTR3A pentamer binds 5HT
Reaction: 5HT [extracellular region] + HTR3A pentamer [plasma membrane] -> HTR3A pentamer:5HT [plasma membrane]
Where:
  5HT = serotonin(1+)
  HTR3A pentamer = complex of 5 HTR3A
  HTR3A pentamer:5HT = complex of 5HT, 5 HTR3A
Evidence (PubMed): 17392525, 18761359, 16116092, 9950429, 26238288, 7565620
Next: step 2

Step 2. HTR3A pentamer:5HT transports Na+,K+,Ca2+
Reaction: Na+ [extracellular region] + Ca2+ [extracellular region] + K+ [extracellular region] -> Ca2+ [cytosol] + Na+ [cytosol] + K+ [cytosol]
Catalyst: HTR3A pentamer:5HT [plasma membrane], serotonin-gated monoatomic cation channel activity
Evidence (PubMed): 17392525, 18761359, 16116092, 9950429, 26238288, 7565620

Step 3. HTR3 pentamers:5HT transport Na+,K+,Ca2+
Reaction: Na+ [extracellular region] + Ca2+ [extracellular region] + K+ [extracellular region] -> Ca2+ [cytosol] + Na+ [cytosol] + K+ [cytosol]
Catalyst: HTR3 pentamers:5HT [plasma membrane], serotonin-gated monoatomic cation channel activity
Where:
  HTR3 pentamers:5HT = complex of 5HT, HTR3 pentamers
  HTR3 pentamers = any of 2xHTR3A:3xHTR3B, 2xHTR3A:3xHTR3C, 2xHTR3A:3xHTR3D
  2xHTR3A:3xHTR3B = complex of 2 HTR3A, 3 HTR3B
  2xHTR3A:3xHTR3C = complex of 2 HTR3A, 3 HTR3C (LOC102163598)
  2xHTR3A:3xHTR3D = complex of 3 LOC100156142, 2 HTR3A
Evidence (PubMed): 17392525, 18761359, 16116092, 9950429, 26238288, 7565620

Step 4. HTR3A antagonists bind HTR3A pentamer
Reaction: HTR3A pentamer [plasma membrane] + HTR3A antagonists [cytosol] -> HTR3A pentamer:HTR3A antagonists [plasma membrane]
Where:
  HTR3A antagonists = any of ondansetron, Aloxi®, cilansetron, GR68755, Y-25130, ICS 205930, ramosetron, BRL 43694
  ondansetron = ondansetron [Guide to Pharmacology:2290]
  Aloxi® = palonosetron [Guide to Pharmacology:7486]
  cilansetron = cilansetron [Guide to Pharmacology:2297]
  GR68755 = alosetron [Guide to Pharmacology:2296]
  Y-25130 = azasetron [Guide to Pharmacology:2285]
  ICS 205930 = tropisetron [Guide to Pharmacology:260]
  ramosetron = ramosetron [Guide to Pharmacology:2301]
  BRL 43694 = granisetron [Guide to Pharmacology:2300]
  HTR3A pentamer:HTR3A antagonists = complex of HTR3A pentamer:5HT, HTR3A antagonists
Evidence (PubMed): 29774051, 1387926, 25333367, 29763014, 25323946, 28291778, 30013391, 17652911, 7691500, 12532186, 21180598, 22993341, 16389408, 11485506, 15740177, 7507039, 20844345, 25949526

Step 5. GLRA:GLRB:Gly transports extracellular Cl- to cytosol
Reaction: Cl- [extracellular region] -> Cl- [cytosol]
Catalyst: GLRA:GLRB:Gly [plasma membrane], extracellularly glycine-gated chloride channel activity
Where:
  GLRA:GLRB:Gly = complex of 2 GLRA1,2,3, 3 GLRB, Gly
  GLRA1,2,3 = any of GLRA1, GLRA2, GLRA3
  Gly = glycine zwitterion
Evidence (PubMed): 2155780, 8717357, 9677400

Genes (sub-pathways included) (131): A0A5G2RH67, ACTN2, ADCY1, ADCY3, ADCY4, ADCY5, ADCY6, ADCY7, ADCY8, ADCY9, AKAP5, AP2A1, AP2A2, AP2B1, AP2M1, ARHGEF9, CACNG2, CACNG3, CACNG4, CACNG8, CAMK2B, CAMK2D, CAMK2G, CHRNA1, CHRNA2, CHRNA3, CHRNA4, CHRNA5, CHRNA6, CHRNA7, CHRNA9, CHRNB2, CHRNB3, CREB1, DLG1, DLG3, DLG4, EPB41L1, F1S0T0, GABBR2, GABRA1, GABRA2, GABRA3, GABRA4, GABRA5, GABRA6, GABRB1, GABRB2, GABRB3, GABRG2, GABRG3, GABRQ, GABRR1, GABRR2, GABRR3, GLRA1, GLRA2, GLRA3, GLRB, GNAI1, GNAI2, GNAI3, GNAL, GNAT3, GNB1, GNB2, GNB3, GNB4, GNB5, GNG10, GNG11, GNG12, GNG13, GNG2, GNG3, GNG4, GNG5, GNG7, GNG8, GNGT1, GRIA1, GRIA2, GRIA3, GRIA4, GRIK1, GRIK2, GRIK3, GRIK4, GRIK5, GRIN1, GRIN2A, GRIN2B, GRIN2C, GRIN2D, GRIN3A, GRIP1, GRIP2, HTR3A, HTR3B, KCNJ10, KCNJ12, KCNJ15, KCNJ16, KCNJ2, KCNJ3, KCNJ4, KCNJ5, KCNJ6, KCNJ9, LOC100156142, LOC100621431, LOC102163598, LOC110255211, LRRC7, MDM2, MYO6, NCALD, NEFL, NSF, PICK1, PRKACA, PRKAR1A, PRKAR1B, PRKAR2A, PRKAR2B, PRKCA, PRKCG, RPS6KA1, RPS6KA2, RPS6KA6, TSPAN7